UDP-D-apiose biosynthesis

Organism: Daucus carota
Source: Plant Reactome R-DCA-5654894; GO: UDP-D-apiose biosynthetic process (GO:0033352)

Inferred computationally, by protein orthology, from the curated rice pathway; names of forms and residue numbers follow that pathway's proteins.

Parent pathway: Carbohydrate metabolism

Steps:

(1) UDP-?-D-glucuronate [cytosol]->UDP-alpha-D-apiose [cytosol]
Equation: UDP-?-D-glucuronate + H+ => UDP-alpha-D-apiose + CO2
Takes place in: cytosol
Catalysed by: Homologues of UDP-D-apiose/UDP-D-xylose synthase (LOC_Os01g73790), catalytic activity
Where:
  UDP-?-D-glucuronate = UDP-alpha-D-glucuronate(3-)
  Homologues of UDP-D-apiose/UDP-D-xylose synthase (LOC_Os01g73790) = any of LOC108219376, LOC108223530

Members (2): LOC108219376, LOC108223530